One subsystem of EMBL GEMs Thorsellia anophelis DSM 18579, a genome-scale metabolic model of Thorsellia anophelis DSM 18579: 7 reactions and 6 genes.
The model file names no subsystems; reactions are grouped by the subsystem or pathway that their identifiers have in BiGG, VMH, KEGG or MetaCyc, so a group may be only a fragment of its pathway.

1. Methylglyoxal synthase, EC 4.2.3.3
   Dihydroxyacetone phosphate -> Methylglyoxal + Phosphate  (cytosol)
   Genes: WP_093319646.1 (can also be spontaneous)

2. Aldose reductase (methylglyoxal), EC 1.1.1.-
   H+ + Methylglyoxal + Nicotinamide adenine dinucleotide phosphate - reduced -> Acetol + Nicotinamide adenine dinucleotide phosphate  (cytosol)
   Genes: WP_093319778.1

3. D-Lactaldehyde:NAD+ 1-oxidoreductase, EC 1.1.1.79
   H+ + Methylglyoxal + Nicotinamide adenine dinucleotide - reduced -> D-Lactaldehyde + Nicotinamide adenine dinucleotide  (cytosol)
   Genes: WP_093320525.1

4. Lacaldehyde reductase (R-propane-1,2-diol forming), EC 1.1.1.77
   H+ + D-Lactaldehyde + Nicotinamide adenine dinucleotide - reduced <-> (R)-Propane-1,2-diol + Nicotinamide adenine dinucleotide  (cytosol)

5. L-Lactaldehyde:NADP+ 1-oxidoreductase, EC 1.2.1.49
   H+ + Methylglyoxal + Nicotinamide adenine dinucleotide phosphate - reduced -> L-Lactaldehyde + Nicotinamide adenine dinucleotide phosphate  (cytosol)

6. Lactoylglutathione lyase, EC 4.4.1.5
   Reduced glutathione + Methylglyoxal -> (R)-S-Lactoylglutathione  (cytosol)
   Genes: WP_093317930.1

7. Hydroxyacylglutathione hydrolase, EC 3.1.2.6
   H2O + (R)-S-Lactoylglutathione -> Reduced glutathione + H+ + D-Lactate  (cytosol)
   Genes: WP_093316816.1 or WP_093321202.1

Genes: WP_093319778.1, WP_093316816.1, WP_093321202.1, WP_093320525.1, WP_093317930.1, WP_093319646.1

Subsystem: Methylglyoxal Metabolism